Organism: Hermetia illucens. Proteins placed by automatic annotation (unreviewed entries).

Sub-pathway: D-glucuronate from myo-inositol
Step 1 of 1: inositol oxygenase (EC 1.13.99.1). Genes: HERILL_LOCUS9501 (A0A7R8UVN3)
  myo-inositol + O2 = D-glucuronate + H2O + H(+) [RHEA:23696]

Pathway: myo-inositol degradation into D-glucuronate (polyol metabolism) in Hermetia illucens.
